# Protein homeostasis > ubiquitin-proteasome system > ubiquitin-fold protein deconjugation > UBQ deconjugation > OTU deubiquitinase activities > deubiquitinase *(OTU5)

Organism: Solanum tuberosum
Source: MapMan bin assignment (Mercator4 v7, UniTato)

Genes assigned to this bin (1):
- Soltu.DM.04G023070

Identifier: 19.2.3.1.2.4
Parent bin: Protein homeostasis > ubiquitin-proteasome system > ubiquitin-fold protein deconjugation > UBQ deconjugation > OTU deubiquitinase activities
